Pathway: beta-Lactam resistance - Mammaliicoccus stepanovicii
KEGG pathway sste01501
Organism: Mammaliicoccus stepanovicii (Prokaryotes > Bacteria > Bacilli > Mammaliicoccus)
Projected from a reference pathway through KEGG orthologs, so not all of it need apply to this organism.
Class: Human Diseases > Drug resistance: antimicrobial

The beta-lactam antibiotics are the most widely used group of antibiotics, which exert their effect by interfering with the structural crosslinking of peptidoglycans in bacterial cell walls. Over the past decades, a rapid increase in the number of beta-lactam-resistant clinical isolates is observed. Bacterial resistance to beta-lactam antibiotics can be achieved by any of the following strategies: producing inactivating enzymes called beta-lactamases, altering the beta-lactam targets of penicillin-binding proteins (PBPs), reducing transport of beta-lactams into the periplasmic space via changes in porins, and using the mechanisms for exclusion of beta-lactams by way of efflux pumps. Resistance may result from intrinsic properties of organisms, through gene mutations, and through plasmid- and transposon-specified genes.

## Interactions and regulation (reference wiring, genes placed by orthology)
* blaZ/SAMEA4384403_2412 [penP] inhibits beta-Lactam antibiotics.
* beta-Lactam antibiotics inhibits pbpA, ponA_2, ponA_1, pbp3 and bmrA.
* beta-Lactam antibiotics indirectly activates oppA_1 group (oppA_1, oppA_2, oppA_3, oppA_4, oppA_5, oppB, oppC, gsiA, oppF).

## Genes
* oppA_1 (SAMEA4384403_1866): oligopeptide ABC transporter periplasmic oligopeptide-binding protein [K15580]
* oppA_2 (SAMEA4384403_1867): putative peptide binding protein OppA [K15580]
* oppA_3 (SAMEA4384403_1872): putative peptide binding protein OppA [K15580]
* oppA_4 (SAMEA4384403_1873): oligopeptide ABC transporter periplasmic oligopeptide-binding protein [K15580]
* oppA_5 (SAMEA4384403_1978): peptide ABC transporter substrate-binding protein [K15580]
* oppB (SAMEA4384403_1877): oligopeptide transport system permease [K15581]
* oppC (SAMEA4384403_1876): Oligopeptide transport system permease protein oppC [K15582]
* gsiA (SAMEA4384403_1875): oligopeptide ABC transporter ATP-binding protein [K15583]
* oppF (SAMEA4384403_1874): oligopeptide transport system ATP-binding protein OppF [K10823]
* blaZ (SAMEA4384403_0059): beta-lactamase [K18766; EC 3.5.2.6]
* SAMEA4384403_2412: Uncharacterised protein [K17836; EC 3.5.2.6]
* bmrA (SAMEA4384403_0323): ATP-binding cassette transporter A [K18104; EC 7.6.2.2]
* pbpA (SAMEA4384403_1650): penicillin-binding protein 1 [K12552; EC 3.4.-.-]
* pbp3 (SAMEA4384403_1214): penicillin-binding protein 3 [K12553; EC 3.4.-.-]
* ponA_2 (SAMEA4384403_1329): penicillin-binding protein 2 [K05366; EC 2.4.99.28, 3.4.16.4]
* ponA_1 (SAMEA4384403_1012): monofunctional glycosyltransferase [K03693]
